# Integrin signaling - Sylvia atricapilla (blackcap)
KEGG pathway sati04518
Organism: Sylvia atricapilla (blackcap) (Eukaryotes > Animals > Birds > Passeriformes)
Derived from the reference map by orthology, which does not show that the pathway is active here.
Only part of this genome's gene assignments is listed here.

## Interactions and regulation (reference wiring, genes placed by orthology)
* Key: -> activation, -| inhibition, => induced expression, =| repressed expression, --- binding, -+- dissociation, ..> indirect effect, -/- lost interaction, ... state change.
* LAMC3 group (LAMC3, LAMB4, LAMA2, LAMA1, LAMA3, LAMA5, LAMA4, LAMB1, LAMB2, LAMB3, LAMC1, LAMC2, 136365908 [LAMB2]) -> the complex of ITGB1 + ITGA3
* VCAM1 -> the complex of 136363757 [ITGA9] + ITGB1
* FN1 -> ITGB1
* FN1 -> the complex of ITGAV + ITGB1
* COL1A2 group (COL1A2, COL1A1, COL2A1, COL4A2, COL4A1, COL4A4, COL4A3, COL4A6, COL4A5, COL6A1, COL6A3, COL6A2, COL9A1, COL9A3, COL9A2, 136372098 [COL1A], 136363273 [COL6A]) -> the complex of ITGB1 + ITGA1
* LAMC3 group -> the complex of ITGB1 + ITGA1
* COL1A2 group -> the complex of ITGA2 + ITGB1
* LAMC3 group -> the complex of ITGA2 + ITGB1
* CHAD -> the complex of ITGA2 + ITGB1
* RELN -> the complex of ITGB1 + ITGA3
* THBS2 group (THBS2, THBS3, THBS4, THBS1) -> the complex of ITGB1 + ITGA3
* LAMC3 group -> the complex of ITGB1 + ITGA6
* SPP1 -> the complex of 136363757 [ITGA9] + ITGB1
* TNR/TNC/136373133 [TN] -> the complex of 136363757 [ITGA9] + ITGB1
* VCAM1 -> the complex of ITGB1 + ITGA4
* MADCAM1 -> the complex of ITGB1 + ITGA4
* C3 -> ITGB2
* FGA/FGB/FGG -> ITGB2
* FN1 -> the complex of ITGA8 + ITGB1
* VTN -> the complex of ITGA8 + ITGB1
* TNR/TNC/136373133 [TN] -> the complex of ITGA8 + ITGB1
* FBN1 -> ITGB1
* SPP1 -> ITGB1
* THBS2 group -> ITGB1
* SPP1 -> the complex of ITGAV + ITGB1
* VTN -> the complex of ITGAV + ITGB1
* VTN -> the complex of ITGAV + ITGB3
* FN1 -> the complex of ITGAV + ITGB3
* VWF -> the complex of ITGAV + ITGB3
* SPP1 -> the complex of ITGAV + ITGB3
* COL1A2 group -> the complex of ITGA10 + ITGB1
* COL1A2 group -> the complex of ITGA11 + ITGB1
* LAMC3 group -> ITGB1
* LAMC3 group -> the complex of ITGA6 + ITGB4
* FN1 -> ITGA4
* FN1 -> the complex of ITGB1 + ITGA4
* SPP1 -> the complex of ITGB1 + ITGA4
* THBS2 group -> the complex of ITGB1 + ITGA4
* MADCAM1 -> ITGA4
* VCAM1 -> ITGA4
* C3 -> ITGB2
* FGA/FGB/FGG -> ITGB2
* VCAM1 -> ITGB2
* FGA/FGB/FGG -> ITGB2
* the complex of NPNT + FREM2/FREM1 + FRAS1 -> the complex of ITGA8 + ITGB1
* FN1 -> the complex of ITGA2B + ITGB3
* VWF -> the complex of ITGA2B + ITGB3
* THBS2 group -> the complex of ITGA2B + ITGB3
* FGA/FGB/FGG -> the complex of ITGA2B + ITGB3
* THBS2 group -> the complex of ITGAV + ITGB3
* VTN -> the complex of ITGAV + ITGB5
* IBSP -> the complex of ITGAV + ITGB5
* SPP1 -> the complex of ITGAV + ITGB5
* DMP1 -> the complex of ITGAV + ITGB3
* FGA/FGB/FGG -> the complex of ITGAV + ITGB3
* SPP1 -> ITGA4
* FN1 -> ITGB2
* VTN -> the complex of ITGA2B + ITGB3
* FN1 -> the complex of ITGB6 + ITGAV
* TNR/TNC/136373133 [TN] -> the complex of ITGB6 + ITGAV
* FN1 -> the complex of ITGB8 + ITGAV
* CHAD group (LAMC3, CHAD, COL1A2, COL1A1, COL2A1, COL4A2, COL4A1, COL4A4, COL4A3, COL4A6, COL4A5, COL6A1, COL6A3, COL6A2, COL9A1, COL9A3, COL9A2, THBS2, THBS3, THBS4, FREM2, FREM1, DMP1, FBN1, FGA, FGB, FGG, LAMB4, FN1, NPNT, LAMA2, LAMA1, TNR, TNC, IBSP, LAMA3, LAMA5, LAMA4, LAMB1, LAMB2, LAMB3, LAMC1, LAMC2, RELN, SPP1, THBS1, C3, VCAM1, VTN, VWF, FRAS1, MADCAM1, CDH1, 136372098 [COL1A], 136363273 [COL6A], 136373133 [TN], 136365908 [LAMB2]) -> the complex of ITGB1 group (ITGB1, ITGB2, ITGB3, ITGB4, ITGB5, ITGB6, ITGB8) + ITGA11 group (ITGA11, ITGA6, ITGA1, ITGA2, ITGA2B, ITGA3, ITGA4, ITGAV, ITGA10, ITGA8, 136363757 [ITGA9])
* the complex of ITGB1 group + ITGA11 group -> FLNB; TLN2/TLN1; VCL; PXN; ACTN1; FERMT2/FERMT1/136374893 [FERMT3]; the complex of PARVG/PARVB/PARVA + ILK; PTK2; SRC
* PXN -> ACTB/ACTG1/136367200 [ACTB_G1]
* VCL -> ACTB/ACTG1/136367200 [ACTB_G1]
* TLN2/TLN1 -> ACTB/ACTG1/136367200 [ACTB_G1]
* FLNB -> ACTB/ACTG1/136367200 [ACTB_G1]
* the complex of PARVG/PARVB/PARVA + ILK -> ACTB/ACTG1/136367200 [ACTB_G1]; ARHGEF6/136373309 [ARHGEF6]
* ARHGEF6/136373309 [ARHGEF6] -> RAC1/RAC2/RAC3; CDC42
* CDC42 -> ACTB/ACTG1/136367200 [ACTB_G1] (indirect effect)
* RAC1/RAC2/RAC3 -> ACTB/ACTG1/136367200 [ACTB_G1] (indirect effect)
* ACTN1 -> ACTB/ACTG1/136367200 [ACTB_G1]
* SRC -> PIK3R3 group (PIK3R3, PIK3R2, PIK3R1, PIK3CA, PIK3CB, PIK3CD)
* PIK3R3 group -> AKT3/AKT1/136374919 [AKT] (indirect effect)
* AKT3/AKT1/136374919 [AKT] -> MTOR (phosphorylation)
* PTK2 -> PIK3R3 group
* ILK -| GSK3B (phosphorylation)
* ILK -> AKT3/AKT1/136374919 [AKT] (phosphorylation)
* GSK3B -| CTNNB1 (phosphorylation)
* CTNNB1 -> CCND1/CCND2/CCND3 (indirect effect)
* EGF group (EGF, VEGFD, VEGFC, HGF, IGF1, PDGFA, PDGFB, PGF, PDGFD, PDGFC, VEGFA) -> EGFR group (EGFR, ERBB2, FLT1, FLT4, IGF1R, KDR, MET, PDGFRA, PDGFRB, 136370470 [FLT1])

## Genes
* PIK3CA (136365371): phosphatidylinositol 4,5-bisphosphate 3-kinase catalytic subunit alpha isoform [K00922; EC 2.7.1.153]
* PIK3CB (136365496): phosphatidylinositol 4,5-bisphosphate 3-kinase catalytic subunit beta isoform [K00922; EC 2.7.1.153]
* PIK3CD (136370868): phosphatidylinositol 4,5-bisphosphate 3-kinase catalytic subunit delta isoform isoform X1 [K00922; EC 2.7.1.153]
* CTNNB1 (136362649): catenin beta 1 [K02105]
* PIK3R3 (136364853): phosphatidylinositol 3-kinase regulatory subunit gamma [K02649]
* PIK3R2 (136371928): phosphatidylinositol 3-kinase regulatory subunit beta isoform X1 [K02649]
* PIK3R1 (136374658): phosphatidylinositol 3-kinase regulatory subunit alpha isoform X1 [K02649]
* GSK3B (136375475): glycogen synthase kinase 3 beta [K03083; EC 2.7.11.26]
* VWF (136361563): von Willebrand factor [K03900]
* FGA (136360453): fibrinogen alpha chain [K03903]
* FGB (136360448): fibrinogen beta chain [K03904]
* FGG (136360450): fibrinogen gamma chain [K03905]
* C3 (136374694): (RefSeq) complement C3 isoform X1 [K03990]
* EGF (136360503): epidermal growth factor [K04357]
* PDGFA (136367877): platelet-derived growth factor subunit A [K04359]
* EGFR (136363444): epidermal growth factor receptor [K04361; EC 2.7.10.1]
* PDGFRA (136360061): (RefSeq) platelet-derived growth factor receptor alpha [K04363; EC 2.7.10.1]
* RAC1 (136367855): Ras-related C3 botulinum toxin substrate 1 [K04392]
* CDC42 (136370778): cell division control protein 42 [K04393]
* AKT3 (136359382): RAC-gamma serine/threonine-protein kinase [K04456; EC 2.7.11.1]
* AKT1 (136362823): RAC-alpha serine/threonine-protein kinase isoform X1 [K04456; EC 2.7.11.1]
* 136374919: RAC serine/threonine-protein kinase [K04456; EC 2.7.11.1]
* CCND1 (136362158): G1/S-specific cyclin-D1 [K04503]
* THBS2 (136359302): thrombospondin 2/3/4/5 [K04659]
* THBS3 (136372955): thrombospondin 2/3/4/5 [K04659]
* THBS4 (136373868): thrombospondin 2/3/4/5 [K04659]
* ERBB2 (136372356): (RefSeq) receptor tyrosine-protein kinase erbB-2 [K05083; EC 2.7.10.1]
* IGF1R (136366952): insulin-like growth factor 1 receptor [K05087; EC 2.7.10.1]
* PDGFRB (136367489): (RefSeq) platelet-derived growth factor receptor beta [K05089; EC 2.7.10.1]
* FLT1 (136357658): FMS-like tyrosine kinase 1 [K05096; EC 2.7.10.1]
* 136370470: FMS-like tyrosine kinase 1 [K05096; EC 2.7.10.1]
* FLT4 (136367482): FMS-like tyrosine kinase 4 [K05097; EC 2.7.10.1]
* KDR (136360059): (RefSeq) vascular endothelial growth factor receptor 2 [K05098; EC 2.7.10.1]
* MET (136361227): proto-oncogene tyrosine-protein kinase Met [K05099; EC 2.7.10.1]
* VEGFA (136359388): vascular endothelial growth factor A [K05448]
* VEGFD (136358071): vascular endothelial growth factor C/D [K05449]
* VEGFC (136360371): vascular endothelial growth factor C/D [K05449]
* PDGFD (136357582): platelet derived growth factor C/D [K05450]
* PDGFC (136360429): platelet derived growth factor C/D [K05450]
* IGF1 (136361787): insulin-like growth factor 1 [K05459]
* HGF (136361067): hepatocyte growth factor [K05460]
* LAMC1 (136364673): laminin, gamma 1 [K05635]
* LAMB1 (136361035): laminin, beta 1 [K05636]
* LAMA2 (136358541): laminin, alpha 1/2 [K05637]
* LAMA1 (136367554): laminin, alpha 1/2 [K05637]
* CDH1 (136366388): (RefSeq) cadherin-1 isoform X1 [K05689]
* 136367200: actin beta/gamma 1 [K05692]
* ACTB (136367928): actin beta/gamma 1 [K05692]
* ACTG1 (136369445): actin beta/gamma 1 [K05692]
* ACTN1 (136362642): actinin alpha 1/4 [K05699]
* VCL (136364267): vinculin [K05700]
* SRC (136368404): tyrosine-protein kinase Src [K05704; EC 2.7.10.2]
* FN1 (136363323): fibronectin 1 [K05717]
* ITGB1 (136358963): (RefSeq) integrin beta-1 isoform X1 [K05719]
* PTK2 (136372150): focal adhesion kinase 1 [K05725; EC 2.7.10.2]
* 136373309: Rho guanine nucleotide exchange factor 6 [K05729]
* ARHGEF6 (136374063): Rho guanine nucleotide exchange factor 6 [K05729]
* PXN (136368868): paxillin [K05760]
* COL1A2 (136360410): collagen type I alpha [K06236]
* 136372098: collagen type I alpha [K06236]
* COL1A1 (136374719): collagen type I alpha [K06236]
* COL4A2 (136358027): collagen type IV alpha [K06237]
* COL4A1 (136358028): collagen type IV alpha [K06237]
* COL4A4 (136365648): collagen type IV alpha [K06237]
* COL4A3 (136365649): collagen type IV alpha [K06237]
* COL4A6 (136370375): collagen type IV alpha [K06237]
* COL4A5 (136370596): collagen type IV alpha [K06237]
* 136363273: collagen type VI alpha [K06238]
* COL6A1 (136363274): collagen type VI alpha [K06238]
* COL6A3 (136363327): collagen type VI alpha [K06238]
* COL6A2 (136363781): collagen type VI alpha [K06238]
* LAMA3 (136358564): laminin, alpha 3/5 [K06240]
* LAMA5 (136368576): laminin, alpha 3/5 [K06240]
* LAMA4 (136359024): laminin, alpha 4 [K06241]
* LAMB2 (136365898): laminin, beta 2 [K06243]
* 136365908: laminin, beta 2 [K06243]
* LAMB3 (136371673): laminin, beta 3 [K06244]
* LAMB4 (136361020): laminin, beta 4 [K06245]
* LAMC2 (136364674): laminin, gamma 2 [K06246]
* LAMC3 (136369740): laminin, gamma 3 [K06247]
* CHAD (136369228): chondroadherin [K06248]
* RELN (136361377): reelin [K06249; EC 3.4.21.-]
* SPP1 (136360622): secreted phosphoprotein 1 [K06250]
* VTN (136370107): vitronectin [K06251]
* TNR (136364706): tenascin [K06252]
* TNC (136369578): tenascin [K06252]
* 136373133: tenascin [K06252]
* IBSP (136359972): integrin binding sialoprotein [K06253]
* TLN2 (136367144): talin [K06271]
* TLN1 (136374217): talin [K06271]
* ILK (136358248): integrin-linked kinase [K06272; EC 2.7.11.1]
* PARVG (136361575): parvin [K06275]
* PARVB (136361578): parvin [K06275]
* PARVA (136362221): parvin [K06275]
* ITGB2 (136363337): (RefSeq) integrin beta-2 [K06464]
* ITGA2B (136372065): (RefSeq) integrin alpha-IIb isoform X1 [K06476]
* ITGA1 (136373981): (RefSeq) integrin alpha-1 [K06480]
* ITGA2 (136373954): (RefSeq) integrin alpha-2 [K06481]
* ITGA3 (136374718): (RefSeq) integrin alpha-3 [K06482]
* ITGA4 (136363456): (RefSeq) integrin alpha-4 [K06483]
* ITGA6 (136363502): (RefSeq) integrin alpha-6 isoform X1 [K06485]
* ITGAV (136363341): (RefSeq) integrin alpha-V [K06487]
* ITGB3 (136372283): (RefSeq) integrin beta-3 isoform X1 [K06493]
* ITGB4 (136369270): (RefSeq) integrin beta-4 isoform X1 [K06525]
* VCAM1 (136365022): (RefSeq) vascular cell adhesion protein 1 isoform X1 [K06527]
* ITGA8 (136359873): integrin alpha 8 [K06584]
* 136363757: integrin alpha 9 [K06585]
* ITGA10 (136372992): integrin alpha 10 [K06586]
* ITGA11 (136366891): integrin alpha 11 [K06587]
* ITGB5 (136363668): integrin beta 5 [K06588]
* ITGB6 (136363560): integrin beta 6 [K06589]
* ITGB8 (136360877): integrin beta 8 [K06591]
* MADCAM1 (136371867): mucosal vascular addressin cell adhesion molecule 1 [K06779]
* NPNT (136360521): nephronectin [K06824]
* FBN1 (136367054): fibrillin 1 [K06825]
* MTOR (136370769): serine/threonine-protein kinase mTOR [K07203; EC 2.7.11.1]
* RAC2 (136361914): Ras-related C3 botulinum toxin substrate 2 [K07860]
* RAC3 (136369423): Ras-related C3 botulinum toxin substrate 3 [K07861]
* COL9A1 (136358384): collagen type IX alpha [K08131]
* COL9A3 (136368694): collagen type IX alpha [K08131]
* COL9A2 (136371302): collagen type IX alpha [K08131]
* CCND2 (136361634): G1/S-specific cyclin-D2 [K10151]
* CCND3 (136371685): G1/S-specific cyclin-D3 [K10152]
* THBS1 (136362665): thrombospondin 1 [K16857]
* PGF (136363004): placenta growth factor [K16859]
* FERMT1 (136359686): kindlin 1 [K17082]
* FERMT2 (136362740): kindlin 2 [K17083]
* 136374893: kindlin 3 [K17084]
* PDGFB (136361833): platelet-derived growth factor subunit B [K17386]
* COL2A1 (136372701): collagen type II alpha [K19719]
* DMP1 (136359971): dentin matrix acidic phosphoprotein 1 [K23328]
* FRAS1 (136360852): extracelluar matrix protein FRAS1 [K23379]
* FREM2 (136357696): FRAS1-related extracelluar matrix protein 1/2 [K23380]
* FREM1 (136374269): FRAS1-related extracelluar matrix protein 1/2 [K23380]
* FLNB (136365962): filamin-B [K27392]
